Mycolic acid biosynthesis in Planotetraspora phitsanulokensis

Class: Lipid metabolism. Proteins placed by automatic annotation (unreviewed entries).

Member: enoyl-[acyl-carrier-protein] reductase (NADH) (EC 1.3.1.9). Genes: Pph01_73230 (A0A8J3XIN2)
  a 2,3-saturated acyl-[ACP] + NAD(+) = a (2E)-enoyl-[ACP] + NADH + H(+) [RHEA:10240]
